EMBL GEMs Thermocrispum municipale DSM 44069: Methylglyoxal Metabolism
Organism: Thermocrispum municipale DSM 44069
3 reactions and 4 genes.
The model file names no subsystems; reactions are grouped by the subsystem or pathway that their identifiers have in BiGG, VMH, KEGG or MetaCyc, so a group may be only a fragment of its pathway.

1. Hydroxyacylglutathione hydrolase, EC 3.1.2.6
   H2O + (R)-S-Lactoylglutathione → Reduced glutathione + H+ + D-Lactate  (cytosol)
   Genes: WP_028851314.1 or WP_084612192.1

2. Methylglyoxal synthase, EC 4.2.3.3
   Dihydroxyacetone phosphate → Methylglyoxal + Phosphate  (cytosol)
   Genes: none (spontaneous)

3. Aldose reductase (methylglyoxal), EC 1.1.1.-
   H+ + Methylglyoxal + NADPH → Acetol + NADP+  (cytosol)
   Genes: WP_028849455.1 or WP_028850681.1